A KEGG organism pathway
Organism: Actinomadura madurae (Prokaryotes > Bacteria > Actinomycetota > Actinomadura)
Derived from the reference map by orthology, which does not show that the pathway is active here.

Reaction sequence 1 (genes listed for only part of it)
1) Hydroxyproline <=> cis-4-Hydroxy-D-proline. Reaction R03296. No gene is listed for this step.
2) cis-4-Hydroxy-D-proline => 1-Pyrroline-4-hydroxy-2-carboxylate. Reaction R11428. No gene is listed for this step.
3) 1-Pyrroline-4-hydroxy-2-carboxylate => 2,5-Dioxopentanoate. 1-Pyrroline-4-hydroxy-2-carboxylate + H2O <=> 2,5-Dioxopentanoate + Ammonia (R02280, EC 3.5.4.22). Catalysed by 1-pyrroline-4-hydroxy-2-carboxylate deaminase: LUW76_01690.
4) 2,5-Dioxopentanoate => 2-Oxoglutarate. 2,5-Dioxopentanoate + NADP+ + H2O <=> 2-Oxoglutarate + NADPH + H+ (R00264, EC 1.2.1.26). Catalysed by 2,5-dioxopentanoate dehydrogenase: LUW76_13495.

Further reactions
- D-Arginine => D-Ornithine. D-Arginine + H2O <=> D-Ornithine + Urea (R02458, EC 3.5.3.10). Catalysed by guanidinobutyrase / D-arginase: LUW76_21195.
- L-Arginine <=> D-Arginine (R00567, EC 5.1.1.10). Catalysed by amino-acid racemase: LUW76_04420.
- L-Alanine <=> D-Alanine (R00401, EC 5.1.1.1). Catalysed by alanine racemase: alr (LUW76_31675).
- D-Alanine => D-Alanyl-D-alanine. ATP + 2 D-Alanine <=> ADP + Orthophosphate + D-Alanyl-D-alanine (R01150, EC 6.3.2.4). Catalysed by D-alanine-D-alanine ligase: LUW76_39110.
- L-Glutamine <=> D-Glutamine (R00579, EC 5.1.1.10). Catalysed by amino-acid racemase: LUW76_04420.
- D-Glutamine => D-Glutamate. D-Glutamine + H2O <=> D-Glutamate + Ammonia (R01579, EC 3.5.1.2). Catalysed by phosphoribosylformylglycinamidine synthase subunit PurQ / glutaminase: purQ (LUW76_23515).
- D-Glutamate => UDP-N-acetylmuramoyl-L-alanyl-D-glutamate. ATP + UDP-N-acetylmuramoyl-L-alanine + D-Glutamate <=> ADP + Orthophosphate + UDP-N-acetylmuramoyl-L-alanyl-D-glutamate (R02783, EC 6.3.2.9). Catalysed by UDP-N-acetylmuramoylalanine--D-glutamate ligase: murD (LUW76_42510).
- L-Serine <=> D-Serine (R00589, EC 5.1.1.10). Catalysed by amino-acid racemase: LUW76_04420.
- L-Ornithine <=> D-Ornithine (R00672, EC 5.1.1.10). Catalysed by amino-acid racemase: LUW76_04420.
- D-Phenylalanine => Phenylpyruvate. D-Phenylalanine + H2O + Quinone <=> Phenylpyruvate + Ammonia + Hydroquinone (R01374, EC 1.4.5.1). Catalysed by D-amino-acid dehydrogenase: LUW76_35775.
- L-Cysteine <=> D-Cysteine (R00903, EC 5.1.1.10). Catalysed by amino-acid racemase: LUW76_04420.
- L-Proline <=> D-Proline (R01255, EC 5.1.1.4). Catalysed by proline racemase: LUW76_01695.
- LL-2,6-Diaminoheptanedioate <=> meso-2,6-Diaminoheptanedioate (R02735, EC 5.1.1.7). Catalysed by diaminopimelate epimerase: dapF (LUW76_40390).
- meso-2,6-Diaminoheptanedioate => L-Lysine. meso-2,6-Diaminoheptanedioate <=> L-Lysine + CO2 (R00451, EC 4.1.1.20). Catalysed by diaminopimelate decarboxylase: LUW76_37075, LUW76_21235, lysA (LUW76_34795).
- L-Lysine <=> D-Lysine (R00460, EC 5.1.1.10). Catalysed by amino-acid racemase: LUW76_04420.
- D-Lysine <=> (2R,5S)-2,5-Diaminohexanoate (R02852, EC 5.4.3.3). Catalysed by beta-lysine 5,6-aminomutase alpha subunit: LUW76_03360; beta-lysine 5,6-aminomutase beta subunit: LUW76_03355.

Name of this pathway: D-Amino acid metabolism - Actinomadura madurae
KEGG pathway amaz00470
Class: Metabolism > Metabolism of other amino acids
